RNA biosynthesis > RNA polymerase II-dependent transcription > transcription co-activation > MEDIATOR complex > middle module > component MED31
Lonicera japonica, MapMan bin assignment (PLAZA 5.0)

Identifier: 15.3.4.4.2.6
Parent bin: RNA biosynthesis > RNA polymerase II-dependent transcription > transcription co-activation > MEDIATOR complex > middle module

Genes assigned to this bin (1):
- Lj8A49T46
